Organism: Myotis brandtii. Proteins placed by automatic annotation (unreviewed entries).

Sub-pathway: D-glyceraldehyde 3-phosphate and acetaldehyde from 2-deoxy-alpha-D-ribose 1-phosphate
Step 2 of 2: deoxyribose-phosphate aldolase (EC 4.1.2.4). Genes: D623_10031438 (S7MX60)
  2-deoxy-D-ribose 5-phosphate = D-glyceraldehyde 3-phosphate + acetaldehyde [RHEA:12821]

Pathway: 2-deoxy-D-ribose 1-phosphate degradation (carbohydrate degradation) in Myotis brandtii.
